CTP biosynthesis via de novo pathway in Grimontia marina

Class: Pyrimidine metabolism. Proteins placed by automatic annotation (unreviewed entries).

Sub-pathway: UDP from UMP (UMPK route)
Step 1 of 1: UMP kinase (EC 2.7.4.22). Genes: pyrH (GMA8713_00407, A0A128EV24)
  UMP + ATP = UDP + ADP [RHEA:24400]

Sub-pathway: CTP from UDP
Step 2 of 2: CTP synthase (glutamine hydrolyzing) (EC 6.3.4.2). Genes: pyrG (GMA8713_00675, A0A128EVT9)
  UTP + L-glutamine + ATP + H2O = CTP + L-glutamate + ADP + phosphate + 2 H(+) [RHEA:26426]
  UTP + NH4(+) + ATP = CTP + ADP + phosphate + 2 H(+) [RHEA:16597]
  L-glutamine + H2O = L-glutamate + NH4(+) [RHEA:15889]
